Organism: Aminobacter aganoensis. Proteins placed by automatic annotation (unreviewed entries).

Sub-pathway: chorismate from D-erythrose 4-phosphate and phosphoenolpyruvate
Step 2 of 7: 3-dehydroquinate synthase (EC 4.2.3.4). Genes: aroB (GGR00_004534, A0A7X0FBL0)
  7-phospho-2-dehydro-3-deoxy-D-arabino-heptonate = 3-dehydroquinate + phosphate [RHEA:21968]
Step 3 of 7: 3-dehydroquinate dehydratase (EC 4.2.1.10). Genes: aroQ (GGR00_001823, A0A7X0F6M1), aroQ (GGR00_002414, A0A7X0KL31)
  3-dehydroquinate = 3-dehydroshikimate + H2O [RHEA:21096]
Step 4 of 7: shikimate dehydrogenase (NADP(+)) (EC 1.1.1.25). Genes: aroE (GGR00_003256, A0A7X0KLX5)
  shikimate + NADP(+) = 3-dehydroshikimate + NADPH + H(+) [RHEA:17737]
Step 5 of 7: shikimate kinase (EC 2.7.1.71). Genes: aroK (GGR00_004533, A0A7X0FBK9)
  shikimate + ATP = 3-phosphoshikimate + ADP + H(+) [RHEA:13121]
Step 6 of 7: 3-phosphoshikimate 1-carboxyvinyltransferase (EC 2.5.1.19). Genes: aroA (GGR00_003144, A0A7X0F8Z8)
  3-phosphoshikimate + phosphoenolpyruvate = 5-O-(1-carboxyvinyl)-3-phosphoshikimate + phosphate [RHEA:21256]
Step 7 of 7: chorismate synthase (EC 4.2.3.5). Genes: aroC (GGR00_001396, A0A7X0F5R8)
  5-O-(1-carboxyvinyl)-3-phosphoshikimate = chorismate + phosphate [RHEA:21020]

Pathway: chorismate biosynthesis (metabolic intermediate biosynthesis) in Aminobacter aganoensis.
